A KEGG organism pathway
Organism: Halioxenophilus aromaticivorans (Prokaryotes > Bacteria > other Gammaproteobacteria > Halioxenophilus)
Derived from the reference map by orthology, which does not show that the pathway is active here.
Only part of this genome's gene assignments is listed here.

Genes:
- ligA (R50071_26920): DNA ligase (NAD+) [K01972; EC 6.5.1.2]
- polA (R50071_00620): DNA polymerase I [K02335; EC 2.7.7.7]
- uvrD (R50071_47650): ATP-dependent DNA helicase UvrD/PcrA/SRS2 [K03657; EC 5.6.2.4]
- uvrA (R50071_41230): excinuclease ABC subunit A [K03701]
- uvrB (R50071_21730): excinuclease ABC subunit B [K03702]
- uvrC (R50071_26490): excinuclease ABC subunit C [K03703]
- mfd (R50071_21950): transcription-repair coupling factor (superfamily II helicase) [K03723; EC 5.6.2.4]

Name of this pathway: Nucleotide excision repair - Halioxenophilus aromaticivorans
KEGG pathway haro03420
Class: Genetic Information Processing > Replication and repair
